Protein modification > phosphorylation > TKL protein kinase superfamily > protein kinase (LysM)
Marchantia polymorpha, MapMan bin assignment (MapMan store resource 538)

Identifier: 18.4.1.21
Parent bin: Protein modification > phosphorylation > TKL protein kinase superfamily

Genes assigned to this bin (4):
mapoly0008s0038, mapoly0020s0009, mapoly0056s0067, mapoly0080s0051
